Organism: Acer truncatum
Source: MapMan bin assignment (PLAZA 5.0)

Genes assigned to this bin (1):
- Atru.ctg114.13

MapMan bin: Cellular respiration > oxidative phosphorylation > cytochrome c oxidase complex > accessory assembly components > component COX19
Identifier: 2.4.5.2.7
Parent bin: Cellular respiration > oxidative phosphorylation > cytochrome c oxidase complex > accessory assembly components
